Pathway: Alanine, aspartate and glutamate metabolism - Celeribacter marinus
KEGG pathway cmar00250
Organism: Celeribacter marinus (Prokaryotes > Bacteria > Alphaproteobacteria > Celeribacter)
Genes are placed on KEGG's reference pathway by orthology. The organism may not use every step.
Class: Metabolism > Amino acid metabolism

Reactions
* Succinate semialdehyde => Succinate. Succinate semialdehyde + NAD+ + H2O <=> Succinate + NADH + H+ (R00713, EC 1.2.1.16). Catalysed by succinate-semialdehyde dehydrogenase / glutarate-semialdehyde dehydrogenase: IMCC12053_1992.
* Succinate semialdehyde => Succinate. Succinate semialdehyde + NADP+ + H2O <=> Succinate + NADPH + H+ (R00714, EC 1.2.1.16, 1.2.1.79). Catalysed by succinate-semialdehyde dehydrogenase / glutarate-semialdehyde dehydrogenase: IMCC12053_1992.
* L-Glutamate <=> Ammonia + 2-Oxoglutarate. L-Glutamate + NADP+ + H2O <=> 2-Oxoglutarate + Ammonia + NADPH + H+ (R00248, EC 1.4.1.13). Catalysed by glutamate synthase (NADPH) large chain: IMCC12053_1842; glutamate synthase (NADPH) small chain: IMCC12053_1841.
* L-Glutamine + 2-Oxoglutarate => L-Glutamate. 2 L-Glutamate + NADP+ <=> L-Glutamine + 2-Oxoglutarate + NADPH + H+ (R00114, EC 1.4.1.13). Catalysed by glutamate synthase (NADPH) large chain: IMCC12053_1842; glutamate synthase (NADPH) small chain: IMCC12053_1841.
* L-Glutamate => L-Glutamine. ATP + L-Glutamate + Ammonia <=> ADP + Orthophosphate + L-Glutamine (R00253, EC 6.3.1.2). Catalysed by glutamine synthetase: IMCC12053_680.
* L-Glutamine => Ammonia + L-Glutamate. L-Glutamine + H2O <=> L-Glutamate + Ammonia (R00256, EC 3.5.1.2, 6.3.5.5). Catalysed by carbamoyl-phosphate synthase large subunit: IMCC12053_1094; carbamoyl-phosphate synthase small subunit: IMCC12053_791; phosphoribosylformylglycinamidine synthase subunit PurQ / glutaminase: IMCC12053_2070.
* L-Glutamine => Carbamoyl phosphate. 2 ATP + L-Glutamine + HCO3- + H2O <=> 2 ADP + Orthophosphate + L-Glutamate + Carbamoyl phosphate (R00575, EC 6.3.5.5). Catalysed by carbamoyl-phosphate synthase large subunit: IMCC12053_1094; carbamoyl-phosphate synthase small subunit: IMCC12053_791.
* L-Glutamine => D-Glucosamine 6-phosphate. L-Glutamine + D-Fructose 6-phosphate <=> L-Glutamate + D-Glucosamine 6-phosphate (R00768, EC 2.6.1.16). Catalysed by glutamine---fructose-6-phosphate transaminase (isomerizing): IMCC12053_2440.
* L-Glutamine => 5-Phosphoribosylamine. 5-Phosphoribosylamine + Diphosphate + L-Glutamate <=> L-Glutamine + 5-Phospho-alpha-D-ribose 1-diphosphate + H2O (R01072, EC 2.4.2.14). Catalysed by amidophosphoribosyltransferase: IMCC12053_2394.
* (S)-1-Pyrroline-5-carboxylate <=> L-Glutamate. (S)-1-Pyrroline-5-carboxylate + NAD+ + 2 H2O <=> L-Glutamate + NADH + H+ (R00707, EC 1.2.1.88). Catalysed by RHH-type transcriptional regulator, proline utilization regulon repressor / proline dehydrogenase / delta 1-pyrroline-5-carboxylate dehydrogenase: IMCC12053_2757.
* (S)-1-Pyrroline-5-carboxylate <=> L-Glutamate. (S)-1-Pyrroline-5-carboxylate + NADP+ + 2 H2O <=> L-Glutamate + NADPH + H+ (R00708, EC 1.2.1.88). Catalysed by RHH-type transcriptional regulator, proline utilization regulon repressor / proline dehydrogenase / delta 1-pyrroline-5-carboxylate dehydrogenase: IMCC12053_2757.
* L-Alanine => Pyruvate. L-Alanine + Glyoxylate <=> Pyruvate + Glycine (R00369, EC 2.6.1.44). Catalysed by alanine-glyoxylate transaminase / serine-glyoxylate transaminase / serine-pyruvate transaminase: IMCC12053_2561.
* L-Aspartate <=> Oxaloacetate. L-Aspartate + 2-Oxoglutarate <=> Oxaloacetate + L-Glutamate (R00355, EC 2.6.1.1). Catalysed by aspartate aminotransferase: IMCC12053_2541; aspartate aminotransferase: IMCC12053_1577.
* L-Aspartate => N6-(1,2-Dicarboxyethyl)-AMP. GTP + IMP + L-Aspartate <=> GDP + Orthophosphate + N6-(1,2-Dicarboxyethyl)-AMP (R01135, EC 6.3.4.4). Catalysed by adenylosuccinate synthase: IMCC12053_2502.
* N6-(1,2-Dicarboxyethyl)-AMP => Fumarate. N6-(1,2-Dicarboxyethyl)-AMP <=> Fumarate + AMP (R01083, EC 4.3.2.2). Catalysed by adenylosuccinate lyase: IMCC12053_685.
* L-Aspartate => N-Carbamoyl-L-aspartate. Carbamoyl phosphate + L-Aspartate <=> Orthophosphate + N-Carbamoyl-L-aspartate (R01397, EC 2.1.3.2). Catalysed by aspartate carbamoyltransferase catalytic subunit: IMCC12053_1340.
* L-Aspartate => N-(L-Arginino)succinate. ATP + L-Citrulline + L-Aspartate <=> AMP + Diphosphate + N-(L-Arginino)succinate (R01954, EC 6.3.4.5). Catalysed by argininosuccinate synthase: IMCC12053_1787.
* N-(L-Arginino)succinate => Fumarate. N-(L-Arginino)succinate <=> Fumarate + L-Arginine (R01086, EC 4.3.2.1). Catalysed by argininosuccinate lyase: IMCC12053_1310.
